# Protein modification > glycosylation > N-linked glycosylation > oligosaccharyl transferase (OST) complex > component OST3/6

Organism: Tripterygium wilfordii
Source: MapMan bin assignment (PLAZA 5.0)

Genes assigned to this bin (3):
- TWI38G0036
- TWI38G1222
- TWI38G1592

Identifier: 18.1.1.5.3
Parent bin: Protein modification > glycosylation > N-linked glycosylation > oligosaccharyl transferase (OST) complex
